Organism: Edaphobacter modestus. Proteins placed by automatic annotation (unreviewed entries).

Sub-pathway: (S)-malate from isocitrate
Step 2 of 2: malate synthase (EC 2.3.3.9). Genes: BDD14_3955 (A0A4V2G4U7)
  glyoxylate + acetyl-CoA + H2O = (S)-malate + CoA + H(+) [RHEA:18181]

Pathway: glyoxylate cycle (carbohydrate metabolism) in Edaphobacter modestus.
